LPS lipid A biosynthesis in Streptococcus acidominimus

Class: Bacterial outer membrane biogenesis. Proteins placed by automatic annotation (unreviewed entries).

Member: glucosamine-1-phosphate N-acetyltransferase (EC 2.3.1.157); UDP-N-acetylglucosamine diphosphorylase (EC 2.7.7.23). Genes: glmU (BU200_03415, A0A1Q8EEI4)
  alpha-D-glucosamine 1-phosphate + acetyl-CoA = N-acetyl-alpha-D-glucosamine 1-phosphate + CoA + H(+) [RHEA:13725]
  N-acetyl-alpha-D-glucosamine 1-phosphate + UTP + H(+) = UDP-N-acetyl-alpha-D-glucosamine + diphosphate [RHEA:13509]
